Oxidative phosphorylation in Bradyrhizobium hipponense

Class: Energy metabolism. Proteins placed by automatic annotation (unreviewed entries).

Member: cytochrome-c oxidase (EC 7.1.1.9). Genes: ctaD (FXV83_25135, A0A5S4YII8), ccoN (FXV83_02775, A0A5S4YWR0)
  4 Fe(II)-[cytochrome c] + O2 + 8 H(+)(in) = 4 Fe(III)-[cytochrome c] + 2 H2O + 4 H(+)(out) [RHEA:11436]
Other members. Genes: ccoP (FXV83_02760, A0A5S4YW42)
